L-arabinan degradation in Kineococcus xinjiangensis

Class: Glycan metabolism. Proteins placed by automatic annotation (unreviewed entries).

Other members. Genes: CLV92_102243 (A0A2S6IUY9)
